A KEGG organism pathway
Organism: Thermobifida halotolerans (Prokaryotes > Bacteria > Actinomycetota > Thermobifida)
Genes are placed on KEGG's reference pathway by orthology. The organism may not use every step.

[Reactions]
  OPC8-CoA => trans-2-Enoyl-OPC8-CoA. OPC8-CoA + FAD <=> trans-2-Enoyl-OPC8-CoA + FADH2 (R07888, EC 1.3.3.6). Catalysed by acyl-CoA oxidase: NI17_013940.
  3-Oxo-OPC8-CoA => OPC6-CoA. OPC6-CoA + Acetyl-CoA <=> CoA + 3-Oxo-OPC8-CoA (R07891, EC 2.3.1.16). Catalysed by acetyl-CoA acyltransferase: NI17_006705, NI17_011650, NI17_006765.
  OPC6-CoA => trans-2-Enoyl-OPC6-CoA. OPC6-CoA + FAD <=> trans-2-Enoyl-OPC6-CoA + FADH2 (R07892, EC 1.3.3.6). Catalysed by acyl-CoA oxidase: NI17_013940.
  3-Oxo-OPC6-CoA => OPC4-CoA. OPC4-CoA + Acetyl-CoA <=> CoA + 3-Oxo-OPC6-CoA (R07895, EC 2.3.1.16). Catalysed by acetyl-CoA acyltransferase: NI17_006705, NI17_011650, NI17_006765.
  OPC4-CoA => trans-2-Enoyl-OPC4-CoA. OPC4-CoA + FAD <=> trans-2-Enoyl-OPC4-CoA + FADH2 (R07896, EC 1.3.3.6). Catalysed by acyl-CoA oxidase: NI17_013940.
  3-Oxo-OPC4-CoA => (+)-7-Isojasmonic acid CoA. (+)-7-Isojasmonic acid CoA + Acetyl-CoA <=> CoA + 3-Oxo-OPC4-CoA (R07899, EC 2.3.1.16). Catalysed by acetyl-CoA acyltransferase: NI17_006705, NI17_011650, NI17_006765.

Name of this pathway: alpha-Linolenic acid metabolism - Thermobifida halotolerans
KEGG pathway thao00592
Class: Metabolism > Lipid metabolism
